Organism: Parabacteroides goldsteinii dnLKV18. Proteins placed by automatic annotation (unreviewed entries).

Member. Genes: C803_01642 (S0GU87)
  C-terminal L-cysteinyl-[HypE protein] + carbamoyl phosphate + ATP + H2O = C-terminal S-carboxamide-L-cysteinyl-[HypE protein] + AMP + phosphate + diphosphate + H(+) [RHEA:55636]

Pathway: [NiFe] hydrogenase maturation (protein modification) in Parabacteroides goldsteinii dnLKV18.
